L-histidine degradation into L-glutamate in Nakamurella multipartita DSM 44233

Class: Amino-acid degradation. Proteins placed by automatic annotation (unreviewed entries).

Sub-pathway: N-formimidoyl-L-glutamate from L-histidine
Step 1 of 3: histidine ammonia-lyase (EC 4.3.1.3). Genes: Namu_1421 (C8XEG4)
  L-histidine = trans-urocanate + NH4(+) [RHEA:21232]
Step 2 of 3: urocanate hydratase (EC 4.2.1.49). Genes: hutU (Namu_0040, C8XHY7)
  4-imidazolone-5-propanoate = trans-urocanate + H2O [RHEA:13101]
Step 3 of 3: imidazolonepropionase (EC 3.5.2.7). Genes: hutI (Namu_1423, C8XEG6)
  4-imidazolone-5-propanoate + H2O = N-formimidoyl-L-glutamate [RHEA:23660]
